Organism: Homo sapiens
Evidence: text mining, prediction, high-throughput screens or automatic expansion of pathway diagrams; not curated as such by hand

Text-mined or predicted regulation:
1. Transcription factors without a cited paper, each regulates transcription of [this gene product]: BACH2, KMT2A, MEF2B, PAX5 [ReMap, DoRothEA confidence D]; BHLHE22 [JASPAR, ReMap, DoRothEA confidence C]; E2F4 [PAZAR, DoRothEA confidence D]

Target: PCDHGC3
Identifier: Q9UN70
Protein name: Protocadherin gamma-C3